Pathway: Two-component system - Croceibacter atlanticus
KEGG pathway cat02020
Organism: Croceibacter atlanticus (Prokaryotes > Bacteria > Bacteroidota > Croceibacter)
Genes are placed on KEGG's reference pathway by orthology. The organism may not use every step.
Class: Environmental Information Processing > Signal transduction

Interactions and regulation (reference wiring, genes placed by orthology):
Orthophosphate is linked to CA2559_01805 [phoR]/CA2559_03280 [phoR]/CA2559_09493 [phoR] (relation type not given).
CA2559_01805 [phoR]/CA2559_03280 [phoR]/CA2559_09493 [phoR] activates CA2559_01810 [phoB1] by phosphorylation.
CA2559_01810 [phoB1] induces expression of CA2559_05495 [phoD].
CA2559_12543 [nreC] induces expression of CA2559_12543 [nreC].

Genes:
CA2559_01805: PhoR [K07636; EC 2.7.13.3]
CA2559_03280: two-component system sensor histidine kinase [K07636; EC 2.7.13.3]
CA2559_09493: two-component system sensor histidine kinase [K07636; EC 2.7.13.3]
CA2559_01810: transcriptional regulatory protein [K07658]
CA2559_05495: hypothetical protein [K01113; EC 3.1.3.1]
CA2559_12778: serine protease precursor [K04771; EC 3.4.21.107]
CA2559_11358: putative metal transport-related, exported protein [K07798]
CA2559_11703: putative cation efflux system transmembrane protein [K07798]
CA2559_11383: putative copper/silver resistance-related transport membrane protein [K07787]
CA2559_11758: putative copper/silver resistance-related transport membrane protein [K07787]
CA2559_06105: cytochrome oxidase assembly protein [K02259; EC 1.17.99.9]
CA2559_12738: chromosomal replication initiation protein [K02313]
CA2559_11948: probable peptidase [K08641; EC 3.4.13.22]
CA2559_01685: sensor histidine kinase [K13532; EC 2.7.13.3]
CA2559_01470: DNA-binding response regulator [K07684]
CA2559_12543: Transcriptional regulator [K07696]
CA2559_10358: hypothetical protein [K07346]
CA2559_07500: glutamine synthetase [K01915; EC 6.3.1.2]
CA2559_01515: rteB, two-component system response regulator [K07713]
CA2559_11853: probable acetyl-CoA acetyltransferase [K00626; EC 2.3.1.9]
CA2559_02740: RNA polymerase [K03092]
CA2559_12648: Signal Transduction Histidine Kinase (STHK) with CheB and CheRactivity [K13924; EC 2.1.1.80, 3.1.1.61]
CA2559_09673: glutaminase [K01425; EC 3.5.1.2]
CA2559_01115: putative outer membrane transport/efflux protein [K12340]
CA2559_01590: putative outer membrane protein TolC [K12340]
CA2559_01970: outer membrane efflux protein, putative [K12340]
CA2559_07225: polysaccharide export protein, BexD/CtrA/VexA family protein [K01991]
CA2559_10728: polysaccharide export outer membrane protein [K01991]
CA2559_12743: Protein tyrosine phosphatase [K25307; EC 3.1.3.48]
CA2559_07230: putative tyrosine-protein kinase in cps region [K16692; EC 2.7.10.3]
CA2559_10723: putative EPS related membrane protein [K16692; EC 2.7.10.3]
CA2559_13098: putative UDP-N-acetylglucosamine 2-epimerase [K01791; EC 5.1.3.14]
CA2559_13093: putative UDP-ManNAc dehydrogenase [K02472; EC 1.1.1.336]
